Gut microbiome atlas model msp_1840: Taurine and hypotaurine metabolism
Organism: unclassified Clostridiales Family XIII. Incertae Sedis (metagenomic species pangenome msp_1840)
3 reactions.
The model file names no subsystems; reactions are grouped by the subsystem or pathway that their identifiers have in BiGG, VMH, KEGG or MetaCyc, so a group may be only a fragment of its pathway.

- Phosphate + Acetyl-CoA + H+ <-> CoA + Acetylphosphate in the cytosol. Acetyl-CoA:orthophosphate acetyltransferase (EC 2.3.1.8), no gene assigned.
- ADP + Acetylphosphate -> ATP + Acetate + H+ in the cytosol. ATP:acetate phosphotransferase (EC 2.7.2.1, 2.7.2.15), no gene assigned.
- H2O + NAD + 3-Sulfinoalanine -> NADH + H+ + L-Cysteate in the cytosol. rxn01758, no gene assigned.